Organism: Physcomitrium patens
Source: MapMan bin assignment (PLAZA 5.0)

Genes assigned to this bin (4):
LOC112281215, LOC112283410, LOC112289123, LOC112293413

MapMan bin: Protein biosynthesis > translation initiation > mRNA loading > eIF4F mRNA unwinding complex > component eIF4E
Identifier: 17.4.2.3.1
Parent bin: Protein biosynthesis > translation initiation > mRNA loading > eIF4F mRNA unwinding complex
